A KEGG organism pathway
Organism: Micromonas pusilla (Eukaryotes > Plants > Green algae > Mamiellophyceae)
Derived from the reference map by orthology, which does not show that the pathway is active here.

[Reaction sequence 1 (genes listed for only part of it)]
1. myo-Inositol => D-Glucuronate. Reaction R01184. No gene is listed for this step.
2. D-Glucuronate <=> D-Glucuronate 1-phosphate. ATP + D-Glucuronate <=> ADP + D-Glucuronate 1-phosphate (R01476, EC 2.7.1.43). Catalysed by glucuronokinase: MICPUCDRAFT_17626.
3. D-Glucuronate 1-phosphate <=> UDP-glucuronate. UTP + D-Glucuronate 1-phosphate <=> Diphosphate + UDP-glucuronate (R01381, EC 2.7.7.64). Catalysed by UDP-sugar pyrophosphorylase: MICPUCDRAFT_60817.

[Further reactions]
- UDP-glucose <=> UDP-glucuronate. UDP-glucose + H2O + 2 NAD+ <=> UDP-glucuronate + 2 NADH + 2 H+ (R00286, EC 1.1.1.22). Catalysed by UDPglucose 6-dehydrogenase: MICPUCDRAFT_35067.
- D-Glucuronate <=> L-Gulonate. L-Gulonate + NADP+ <=> D-Glucuronate + NADPH + H+ (R01481, EC 1.1.1.2). Catalysed by alcohol dehydrogenase (NADP+): MICPUCDRAFT_16552, MICPUCDRAFT_38282, MICPUCDRAFT_44192, MICPUCDRAFT_47400, MICPUCDRAFT_49705.
- D-Galacturonate => L-Galactonate. L-Galactonate + NADP+ <=> D-Galacturonate + NADPH + H+ (R07676, EC 1.1.1.-). Catalysed by D-galacturonate reductase: MICPUCDRAFT_22305.
- D-Galacturonate => L-Galactonate. L-Galactonate + NAD+ <=> D-Galacturonate + NADH + H+ (R10565, EC 1.1.1.-). Catalysed by D-galacturonate reductase: MICPUCDRAFT_22305.
- D-Glucose 1-phosphate => UDP-glucose. UTP + D-Glucose 1-phosphate <=> Diphosphate + UDP-glucose (R00289, EC 2.7.7.64). Catalysed by UDP-sugar pyrophosphorylase: MICPUCDRAFT_60817.
- D-Ribulose 5-phosphate <=> D-Xylulose 5-phosphate (R01529, EC 5.1.3.1). Catalysed by ribulose-phosphate 3-epimerase: MICPUCDRAFT_47473, MICPUCDRAFT_58794.
- D-Ribulose <=> D-Ribulose 5-phosphate. ATP + D-Ribulose <=> ADP + D-Ribulose 5-phosphate (R01526, EC 2.7.1.47). Catalysed by D-ribulokinase: MICPUCDRAFT_2677.

Name of this pathway: Pentose and glucuronate interconversions - Micromonas pusilla
KEGG pathway mpp00040
Class: Metabolism > Carbohydrate metabolism
